A KEGG organism pathway
Organism: Blastococcus montanus (Prokaryotes > Bacteria > Actinomycetota > Blastococcus)
Derived from the reference map by orthology, which does not show that the pathway is active here.
Only part of this genome's gene assignments is listed here.

## Genes
* ruvC (ABDB74_08390): crossover junction endodeoxyribonuclease RuvC [K01159; EC 3.1.21.10]
* dnaB (ABDB74_20475): replicative DNA helicase [K02314; EC 5.6.2.3]
* dnaG (ABDB74_06625): DNA primase [K02316; EC 2.7.7.101]
* polA (ABDB74_08255): DNA polymerase I [K02335; EC 2.7.7.7]
* dnaE (ABDB74_08025): DNA polymerase III subunit alpha [K02337; EC 2.7.7.7]
* dnaN (ABDB74_00010): DNA polymerase III subunit beta [K02338; EC 2.7.7.7]
* holA (ABDB74_06340): DNA polymerase III subunit delta [K02340; EC 2.7.7.7]
* ABDB74_17385: SMC family ATPase [K03546]
* ruvB (ABDB74_08400): holliday junction DNA helicase RuvB [K03551; EC 5.6.2.4]
* recA (ABDB74_14770): recombination protein RecA [K03553]
* recO (ABDB74_06565): DNA repair protein RecO (recombination protein O) [K03584]
* recF (ABDB74_00020): DNA replication and repair protein RecF [K03629]
* recN (ABDB74_09255): DNA repair protein RecN (Recombination protein N) [K03631]

The pathway described above: Homologous recombination - Blastococcus montanus
KEGG pathway bmon03440
Class: Genetic Information Processing > Replication and repair
